A KEGG organism pathway
Organism: Nocardioides euryhalodurans (Prokaryotes > Bacteria > Actinomycetota > Nocardioides)
Projected from a reference pathway through KEGG orthologs, so not all of it need apply to this organism.

Reactions:
* Carbamoyl phosphate => Carbamate. ATP + Carbamate <=> ADP + Carbamoyl phosphate (R01395, EC 2.7.2.2). Catalysed by carbamate kinase: EXE57_06145.
* Ammonia => L-Glutamine. ATP + L-Glutamate + Ammonia <=> ADP + Orthophosphate + L-Glutamine (R00253, EC 6.3.1.2). Catalysed by glutamine synthetase: EXE57_01580, glnA (EXE57_03790), EXE57_04100.
* L-Glutamate <=> Ammonia. L-Glutamate + NAD+ + H2O <=> 2-Oxoglutarate + Ammonia + NADH + H+ (R00243, EC 1.4.1.2). Catalysed by glutamate dehydrogenase: EXE57_16675.
* L-Glutamate <=> Ammonia. L-Glutamate + NADP+ + H2O <=> 2-Oxoglutarate + Ammonia + NADPH + H+ (R00248, EC 1.4.1.13). Catalysed by glutamate synthase (NADPH) large chain: gltB (EXE57_00325); glutamate synthase (NADPH) small chain: EXE57_00330.
* L-Glutamine => L-Glutamate. 2 L-Glutamate + NADP+ <=> L-Glutamine + 2-Oxoglutarate + NADPH + H+ (R00114, EC 1.4.1.13). Catalysed by glutamate synthase (NADPH) large chain: gltB; glutamate synthase (NADPH) small chain: EXE57_00330.
* CO2 => HCO3-. HCO3- + H+ <=> CO2 + H2O (R10092, EC 4.2.1.1). Catalysed by carbonic anhydrase: EXE57_12470.

Name of this pathway: Nitrogen metabolism - Nocardioides euryhalodurans
KEGG pathway noy00910
Class: Metabolism > Energy metabolism

The biological process of the nitrogen cycle is a complex interplay among different microorganisms catalyzing different reactions, where nitrogen is found in various oxidation states ranging from +5 in nitrate to -3 in ammonia. The core nitrogen cycle involves four reduction pathways and two oxidation pathways. Nitrogen fixation is the process of reducing atmospheric molecular nitrogen to ammonia, a biologically useful reduced form incorporated into amino acids and other vital compounds. The ability of fixing atmospheric nitrogen by the nitrogenase enzyme complex is present in restricted prokaryotes (diazotrophs). The other reduction pathways are assimilatory nitrate reduction and dissimilatory nitrate reduction both for conversion to ammonia, and denitrification. Denitrification is a respiration in which nitrate or nitrite is reduced as a terminal electron acceptor under low oxygen or anoxic conditions, producing gaseous nitrogen compounds (N2, NO and N2O) to the atmosphere. The two oxidation pathways are nitrification and anaerobic ammonium oxidation (anammox). Nitrification is the oxidation of ammonia (NH3) with oxygen into nitrite followed by the oxidation of nitrite into nitrate. The first step is performed by ammonia-oxidizing microorganisms (e.g., Nitrosomonas and Nitrosococcus) and the second step by nitrite-oxidizing microorganisms (e.g., Nitrobacter). Anammox is a biochemical process of oxidizing ammonium (NH4+) into dinitrogen gas (N2) using nitrite as an electron acceptor. It occurs in the anammoxosome, a membrane bound compartment inside the cytoplasm, of anammox bacteria (e.g., Planctomycetes).
